A KEGG organism pathway
Organism: Myotis lucifugus (little brown bat) (Eukaryotes > Animals > Mammals > Chiroptera)
Genes are placed on KEGG's reference pathway by orthology. The organism may not use every step.

## Interactions and regulation (reference wiring, genes placed by orthology)
- Key: -> activation, -| inhibition, => induced expression, =| repressed expression, --- binding, -+- dissociation, ..> indirect effect, -/- lost interaction, ... state change.
- CD4/CD8B --- LCK
- LCK -> 102418755 [ZAP70] (phosphorylation)
- 102418755 [ZAP70] --- CD247; DLG1
- 102418755 [ZAP70] -> MAPK14/102438914 [P38]; LAT; LCP2 (phosphorylation)
- CD247 --- FYN (phosphorylation)
- FYN -> LCK; 102418755 [ZAP70] (phosphorylation)
- DLG1 --- MAPK14/102438914 [P38]
- MAPK14/102438914 [P38] -> NFATC2/NFATC1/NFATC3 (indirect effect)
- NFATC2/NFATC1/NFATC3 => IL2; IL4; IL5; IL10; IFNG; CSF2; TNF; CDK4
- LAT --- GRAP2
- GRAP2 --- LCP2
- CD3E --- FYN (phosphorylation)
- CBLB -| LCK; FYN (ubiquitination)
- CBLB -| 102418755 [ZAP70] (ubiquitination)
- NCK1/102424973 [NCK2] --- LCP2
- NCK1/102424973 [NCK2] -> PAK1 group (PAK1, PAK2, PAK3, PAK4, PAK5, PAK6) (phosphorylation)
- GRB2 --- LAT
- GRB2 -> SOS2/SOS1
- SOS2/SOS1 -> RASGRP1
- RASGRP1 -> KRAS/NRAS
- KRAS/NRAS ..> FOS/JUN
- KRAS/NRAS -> RAF1
- RAF1 -> MAP2K1/MAP2K2 (phosphorylation)
- MAP2K1/MAP2K2 -> MAPK1/MAPK3 (phosphorylation)
- MAPK1/MAPK3 -> FOS/JUN (phosphorylation)
- FOS/JUN => IL2; IL4; IL5; IL10; IFNG; CSF2; TNF; CDK4
- ITK/TEC --- LCP2
- ITK/TEC -> VAV1/VAV3; PLCG1 (phosphorylation)
- VAV1/VAV3 --- LCP2
- VAV1/VAV3 -> CDC42/RHOA/102430746 [RHOA]
- PLCG1 --- LCP2; LAT
- PLCG1 is linked to PRKCQ and RASGRP1 via Diacylglycerol
- PLCG1 -> D-myo-Inositol 1,4,5-trisphosphate
- PRKCQ -> MAP3K7
- MAP3K7 -> IKBKB (phosphorylation)
- IKBKB phosphorylates NFKBIB/NFKBIA/NFKBIE
- NFKBIB/NFKBIA/NFKBIE -+- NFKB1/RELA
- NFKB1/RELA => IL2; IL4; IL5; IL10; IFNG; CSF2; TNF; CDK4
- Calcium cation -> PPP3CC group (PPP3CC, PPP3CA, PPP3CB, PPP3R1, PPP3R2)
- PPP3CC group -> NFATC2/NFATC1/NFATC3 (dephosphorylation)
- PTPN6/PTPN11 --- PDCD1; CTLA4
- PTPN6/PTPN11 -| 102418755 [ZAP70]; CD247; PIK3CD group (PIK3CD, PIK3CA, PIK3CB, PIK3R3, PIK3R1, PIK3R2, 102419324 [PIK3R1_2_3], 102441522 [PIK3R1_2_3]) (dephosphorylation)
- PDCD1 -> PPP2CB group (PPP2CB, PPP2CA, PPP2R1B, PPP2R1A, PPP2R2D, PPP2R2A, PPP2R2B, PPP2R3C, PPP2R3A, PPP2R5D, PPP2R5C, PPP2R5A, PPP2R5E, PPP2R5B, 102423271 [PPP2R2], 102440385 [PPP2R2])
- PPP2CB group -| AKT3/AKT2/102443279 [AKT] (dephosphorylation)
- AKT3/AKT2/102443279 [AKT] -| GSK3B (phosphorylation)
- AKT3/AKT2/102443279 [AKT] -> MAP3K8 (phosphorylation)
- MAP3K8 -> MAP3K14 (phosphorylation)
- MAP3K14 -> the complex of IKBKB + IKBKG + CHUK (phosphorylation)
- GSK3B -| NFATC2/NFATC1/NFATC3 (phosphorylation)
- PIK3CD group is linked to AKT3/AKT2/102443279 [AKT] via Phosphatidylinositol-3,4,5-trisphosphate
- PIK3CD group is linked to PDPK1 (relation type not given)
- PDPK1 -> AKT3/AKT2/102443279 [AKT] (phosphorylation)
- BCL10 --- MAP3K7
- the complex of MALT1 + BCL10 -> IKBKG (ubiquitination)
- MAP2K7 -> MAP3K7; MAPK9/MAPK8/MAPK10 (phosphorylation)
- MAPK9/MAPK8/MAPK10 -> FOS/JUN (phosphorylation)
- ICOS -> CD40LG; PIK3CD group
- CD28 -> GRB2; PIK3CD group

## Genes
- IKBKB (102417312): inhibitor of nuclear factor kappa-B kinase subunit beta isoform X4 [K07209; EC 2.7.11.10]
- MAP2K1 (102417411): dual specificity mitogen-activated protein kinase kinase 1 isoform X2 [K04368; EC 2.7.12.2]
- FOS (102417433): proto-oncogene c-Fos [K04379]
- PPP2R5D (102417642): serine/threonine-protein phosphatase 2A 56 kDa regulatory subunit delta isoform isoform X1 [K11584]
- MAPK1 (102417755): mitogen-activated protein kinase 1 [K04371; EC 2.7.11.24]
- VAV1 (102417802): proto-oncogene vav [K05730]
- NFKBIB (102418059): NF-kappa-B inhibitor beta [K02581]
- MAPK9 (102418507): mitogen-activated protein kinase 9 isoform X1 [K04440; EC 2.7.11.24]
- 102418755: LOW QUALITY PROTEIN: tyrosine-protein kinase ZAP-70-like [K07360; EC 2.7.10.2]
- BCL10 (102419062): B-cell lymphoma/leukemia 10 [K07368]
- 102419324: LOW QUALITY PROTEIN: phosphatidylinositol 3-kinase regulatory subunit beta-like [K02649]
- TEC (102419342): tyrosine-protein kinase Tec isoform X1 [K07364; EC 2.7.10.2]
- NFKBIE (102420162): NF-kappa-B inhibitor epsilon [K05872]
- PAK4 (102420569): LOW QUALITY PROTEIN: serine/threonine-protein kinase PAK 4 [K05734; EC 2.7.11.1]
- PTPN11 (102420806): tyrosine-protein phosphatase non-receptor type 11 [K07293; EC 3.1.3.48]
- CTLA4 (102420915): cytotoxic T-lymphocyte protein 4 isoform X1 [K06538]
- GRB2 (102421027): growth factor receptor-bound protein 2 isoform X1 [K04364]
- PPP3CC (102421207): serine/threonine-protein phosphatase 2B catalytic subunit gamma isoform isoform X1 [K04348; EC 3.1.3.16]
- PLCG1 (102421330): 1-phosphatidylinositol 4,5-bisphosphate phosphodiesterase gamma-1 isoform X1 [K01116; EC 3.1.4.11]
- PPP2R1B (102421388): serine/threonine-protein phosphatase 2A 65 kDa regulatory subunit A beta isoform [K03456]
- PPP2R2D (102422214): serine/threonine-protein phosphatase 2A 55 kDa regulatory subunit B delta isoform isoform X1 [K04354]
- MAPK3 (102422236): mitogen-activated protein kinase 3 [K04371; EC 2.7.11.24]
- RHOA (102422264): transforming protein RhoA [K04513]
- NFKBIA (102422347): NF-kappa-B inhibitor alpha [K04734]
- PIK3CD (102422649): LOW QUALITY PROTEIN: phosphatidylinositol 4,5-bisphosphate 3-kinase catalytic subunit delta isoform [K00922; EC 2.7.1.153]
- FYN (102422740): tyrosine-protein kinase Fyn isoform X2 [K05703; EC 2.7.10.2]
- 102423271: serine\/threonine-protein phosphatase 2A 55 kDa regulatory subunit B beta isoform [K04354]
- MAP2K2 (102423748): dual specificity mitogen-activated protein kinase kinase 2 [K04369; EC 2.7.12.2]
- PAK1 (102423786): serine/threonine-protein kinase PAK 1 isoform X1 [K04409; EC 2.7.11.1]
- PDCD1 (102423936): programmed cell death protein 1 isoform X1 [K06744]
- RELA (102424236): transcription factor p65 [K04735]
- 102424973: NCK adaptor protein 2 [K19862]
- CHUK (102425603): inhibitor of nuclear factor kappa-B kinase subunit alpha isoform X1 [K04467; EC 2.7.11.10]
- PRKCQ (102425850): protein kinase C theta type [K18052; EC 2.7.11.13]
- PIK3R3 (102426106): phosphatidylinositol 3-kinase regulatory subunit gamma [K02649]
- NFATC3 (102426111): nuclear factor of activated T-cells, cytoplasmic 3 isoform X1 [K17333]
- CD4 (102427698): T-cell surface glycoprotein CD4 [K06454]
- CD247 (102427887): LOW QUALITY PROTEIN: T-cell surface glycoprotein CD3 zeta chain [K06453]
- PIK3R1 (102427890): phosphatidylinositol 3-kinase regulatory subunit alpha isoform X2 [K02649]
- PPP2R3C (102428034): serine/threonine-protein phosphatase 2A regulatory subunit B'' subunit gamma isoform X1 [K11583]
- CSF2 (102428104): granulocyte-macrophage colony-stimulating factor [K05427]
- NFATC1 (102428507): nuclear factor of activated T-cells, cytoplasmic 1 [K04446]
- MAP3K8 (102428565): mitogen-activated protein kinase kinase kinase 8 isoform X1 [K04415; EC 2.7.11.25]
- GSK3B (102428794): glycogen synthase kinase-3 beta isoform X13 [K03083; EC 2.7.11.26]
- PPP3R1 (102428803): calcineurin subunit B type 1 [K06268]
- LCK (102428805): tyrosine-protein kinase Lck isoform X1 [K05856; EC 2.7.10.2]
- PIK3R2 (102429230): phosphatidylinositol 3-kinase regulatory subunit beta [K02649]
- MAP3K7 (102429407): mitogen-activated protein kinase kinase kinase 7 isoform X1 [K04427; EC 2.7.11.25]
- MAP2K7 (102429748): dual specificity mitogen-activated protein kinase kinase 7 isoform X1 [K04431; EC 2.7.12.2]
- PPP2R5C (102430062): serine/threonine-protein phosphatase 2A 56 kDa regulatory subunit gamma isoform isoform X5 [K11584]
- PPP3R2 (102430192): calcineurin subunit B type 2 [K06268]
- MAPK8 (102430582): mitogen-activated protein kinase 8 isoform X1 [K04440; EC 2.7.11.24]
- NRAS (102430744): GTPase NRas [K07828]
- 102430746: transforming protein RhoA-like isoform X1 [K04513]
- IL5 (102430773): interleukin-5 [K05428]
- PPP2CB (102430803): serine/threonine-protein phosphatase 2A catalytic subunit beta isoform isoform X1 [K04382; EC 3.1.3.16]
- IL10 (102431174): interleukin-10 [K05443]
- PPP2R2A (102431175): serine/threonine-protein phosphatase 2A 55 kDa regulatory subunit B alpha isoform isoform X1 [K04354]
- PDPK1 (102431196): LOW QUALITY PROTEIN: 3-phosphoinositide-dependent protein kinase 1 [K06276; EC 2.7.11.1]
- CD8B (102431421): T-cell surface glycoprotein CD8 beta chain [K06459]
- PAK6 (102431483): serine/threonine-protein kinase PAK 6 isoform X1 [K05735; EC 2.7.11.1]
- PTPN6 (102431735): LOW QUALITY PROTEIN: tyrosine-protein phosphatase non-receptor type 6 [K05697; EC 3.1.3.48]
- CDK4 (102431798): cyclin-dependent kinase 4 [K02089; EC 2.7.11.22]
- KRAS (102431999): GTPase KRas isoform X1 [K07827]
- PPP2CA (102432188): serine/threonine-protein phosphatase 2A catalytic subunit alpha isoform [K04382; EC 3.1.3.16]
- MAP3K14 (102432497): mitogen-activated protein kinase kinase kinase 14 [K04466; EC 2.7.11.25]
- CBLB (102432845): E3 ubiquitin-protein ligase CBL-B isoform X1 [K22517; EC 2.3.2.27]
- PPP2R5A (102432946): serine/threonine-protein phosphatase 2A 56 kDa regulatory subunit alpha isoform isoform X1 [K11584]
- IL2 (102433200): interleukin-2 [K05429]
- CD40LG (102433204): CD40 ligand [K03161]
- PPP2R5E (102433480): serine/threonine-protein phosphatase 2A 56 kDa regulatory subunit epsilon isoform isoform X1 [K11584]
- PIK3CA (102433534): phosphatidylinositol 4,5-bisphosphate 3-kinase catalytic subunit alpha isoform isoform X1 [K00922; EC 2.7.1.153]
- PPP2R3A (102433629): serine/threonine-protein phosphatase 2A regulatory subunit B'' subunit alpha isoform X1 [K11583]
- PPP3CA (102434410): serine/threonine-protein phosphatase 2B catalytic subunit alpha isoform isoform X1 [K04348; EC 3.1.3.16]
- RAF1 (102434453): RAF proto-oncogene serine/threonine-protein kinase isoform X1 [K04366; EC 2.7.11.1]
- NFKB1 (102435748): nuclear factor NF-kappa-B p105 subunit isoform X1 [K02580]
- IKBKG (102436137): NF-kappa-B essential modulator isoform X3 [K07210]
- NCK1 (102436309): cytoplasmic protein NCK1 [K07365]
- DLG1 (102436423): disks large homolog 1 isoform X1 [K12076]
- PAK2 (102436424): serine/threonine-protein kinase PAK 2 [K04410; EC 2.7.11.1]
- GRAP2 (102436485): GRB2-related adapter protein 2 isoform X1 [K07366]
- CD3G (102436522): T-cell surface glycoprotein CD3 gamma chain [K06452]
- CD3D (102436834): T-cell surface glycoprotein CD3 delta chain isoform X1 [K06450]
- PPP2R2B (102437363): serine/threonine-protein phosphatase 2A 55 kDa regulatory subunit B beta isoform [K04354]
- JUN (102437415): LOW QUALITY PROTEIN: transcription factor AP-1 [K04448]
- MAPK10 (102437455): mitogen-activated protein kinase 10 isoform X1 [K04440; EC 2.7.11.24]
- SOS2 (102437531): son of sevenless homolog 2 isoform X1 [K03099]
- TNF (102437558): tumor necrosis factor isoform X1 [K03156]
- IL4 (102437928): interleukin-4 [K05430]
- MAPK14 (102437934): mitogen-activated protein kinase 14 isoform X1 [K04441; EC 2.7.11.24]
- PAK3 (102438044): serine/threonine-protein kinase PAK 3 isoform X4 [K05733; EC 2.7.11.1]
- LAT (102438171): LOW QUALITY PROTEIN: linker for activation of T-cells family member 1 [K07362]
- CD28 (102438564): T-cell-specific surface glycoprotein CD28 [K06470]
- ICOS (102438862): inducible T-cell costimulator [K06713]
- 102438914: mitogen-activated protein kinase 12 [K04441; EC 2.7.11.24]
- IFNG (102438946): interferon gamma [K04687]
- CD3E (102438976): T-cell surface glycoprotein CD3 epsilon chain isoform X2 [K06451]
- CDC42 (102439024): cell division control protein 42 homolog isoform X1 [K04393]
- MALT1 (102439304): mucosa-associated lymphoid tissue lymphoma translocation protein 1 [K07369; EC 3.4.22.-]
- LCP2 (102439580): lymphocyte cytosolic protein 2 isoform X1 [K07361]
- AKT3 (102439923): RAC-gamma serine/threonine-protein kinase isoform X1 [K04456; EC 2.7.11.1]
- 102440385: serine\/threonine-protein phosphatase 2A 55 kDa regulatory subunit B gamma isoform-like [K04354]
- ITK (102440593): tyrosine-protein kinase ITK/TSK [K07363; EC 2.7.10.2]
- RASGRP1 (102440792): RAS guanyl-releasing protein 1 isoform X1 [K04350]
- PPP3CB (102441003): serine/threonine-protein phosphatase 2B catalytic subunit beta isoform isoform X1 [K04348; EC 3.1.3.16]
- PIK3CB (102441064): phosphatidylinositol 4,5-bisphosphate 3-kinase catalytic subunit beta isoform isoform X1 [K00922; EC 2.7.1.153]
- 102441522: LOW QUALITY PROTEIN: phosphatidylinositol 3-kinase regulatory subunit beta-like [K02649]
- NFATC2 (102441857): LOW QUALITY PROTEIN: nuclear factor of activated T-cells, cytoplasmic 2 [K17332]
- VAV3 (102441944): guanine nucleotide exchange factor VAV3 isoform X1 [K05730]
- PPP2R1A (102442817): serine/threonine-protein phosphatase 2A 65 kDa regulatory subunit A alpha isoform [K03456]
- SOS1 (102442926): son of sevenless homolog 1 [K03099]
- PPP2R5B (102442935): serine/threonine-protein phosphatase 2A 56 kDa regulatory subunit beta isoform [K11584]
- PAK5 (102443084): serine/threonine-protein kinase PAK 5 [K05736; EC 2.7.11.1]
- AKT2 (102443221): RAC-beta serine/threonine-protein kinase [K04456; EC 2.7.11.1]
- 102443279: leukocyte immunoglobulin-like receptor subfamily A member 6 [K04456; EC 2.7.11.1]

## Compounds on the reference map, across all species
Calcium cation; Diacylglycerol; D-myo-Inositol 1,4,5-trisphosphate; Phosphatidylinositol-3,4,5-trisphosphate

This pathway is T cell receptor signaling pathway - Myotis lucifugus (little brown bat).
KEGG pathway mlf04660
Class: Organismal Systems > Immune system

Activation of T lymphocytes is a key event for an efficient response of the immune system. It requires the involvement of the T-cell receptor (TCR) as well as costimulatory molecules such as CD28. Engagement of these receptors through the interaction with a foreign antigen associated with major histocompatibility complex molecules and CD28 counter-receptors B7.1/B7.2, respectively, results in a series of signaling cascades. These cascades comprise an array of protein-tyrosine kinases, phosphatases, GTP-binding proteins and adaptor proteins that regulate generic and specialised functions, leading to T-cell proliferation, cytokine production and differentiation into effector cells.

## Related pathways
- MAPK signaling pathway; Calcium signaling pathway; NF-kappa B signaling pathway; Ubiquitin mediated proteolysis; PI3K-Akt signaling pathway; Cell adhesion molecule (CAM) interaction; Regulation of actin cytoskeleton
